Organism: Rattus norvegicus (translated from human by orthology)

Regulation collected from pathway and interaction resources:
- Binding partners, no direction known: A6I5C4 [DOMINO, SPIKE; PMID 17474147]; A6K4W2 [HPRD, SPIKE; PMID 16169070]; Abl1 [DOMINO, SPIKE; PMID 17474147]; Appl2 [HuRI, IntAct; PMID 23455924, 25416956, 31515488]; Crk [DOMINO, SPIKE; PMID 17474147]; Ewsr1 [HPRD, SPIKE; PMID 16189514, 16713569]; Fyn [DOMINO, SPIKE; PMID 17474147]; Grb2 [DOMINO, SPIKE; PMID 17474147]; Nck1 [DOMINO, SPIKE; PMID 17474147]; Plcg1 [DOMINO, InnateDB, SPIKE; PMID 17474147]; Ube2v2 [HPRD, SPIKE; PMID 16169070]

Target: A6JM14
Identifier: A6JM14